# Tas2r125
Organism: Mus musculus (translated from human by orthology)
Identifier: Q7M710
Protein name: Taste receptor type 2 member 125

Regulation collected from pathway and interaction resources:
Foxp3 (Forkhead box protein P3) regulates transcription of Tas2r125 [HTRIdb; PMID 20554955]